AGORA2 Bacillus megaterium DSM319: Reactions with no subsystem
Organism: Bacillus megaterium DSM319
23 reactions and 43 genes.

1. ATP synthase (four protons for one ATP), EC 3.6.3.14
   ADP [cytosol] + 4 H+ [extracellular space] + phosphate [cytosol] -> ATP [cytosol] + H2O [cytosol] + 3 H+ [cytosol]
   Genes: 592022.4.peg.5111 and 592022.4.peg.5112 and 592022.4.peg.5113 and 592022.4.peg.5114 and 592022.4.peg.5115 and 592022.4.peg.5116 and 592022.4.peg.5117 and 592022.4.peg.5118
   MetaNetX MNXR81785

2. cytochrome oxidase bd (ubiquinol-8: 2 protons), EC 1.10.3.14
   2 H+ [cytosol] + 0.5 O2 [cytosol] + Ubiquinol-8 [cytosol] -> H2O [cytosol] + 2 H+ [extracellular space] + Ubiquinone-8 [cytosol]
   Genes: 592022.4.4863.peg or 592022.4.4864.peg or 592022.4.5195.peg or 592022.4.5196.peg
   MetaNetX MNXR55178

3. menaquinol oxidase (7:2 protons), EC 1.10.3.12
   4 H+ [cytosol] + Menaquinol 7 [cytosol] + 0.5 O2 [cytosol] -> H2O [cytosol] + 4 H+ [extracellular space] + Menaquinone 7 [cytosol]
   Genes: (g.2568.peg.54 or g.2568.peg.2968) and g.2568.peg.2182 and (g.2568.peg.2253 or g.2568.peg.183) and g.2568.peg.2392
   MetaNetX MNXR94323

4. Cytochrome-c reductase (menaquinol 7: 3 protons), EC 1.10.2.2
   2 Ferricytochrome c [cytosol] + H+ [cytosol] + Menaquinol 7 [cytosol] <-> 2 Ferrocytochrome C [cytosol] + 3 H+ [extracellular space] + Menaquinone 7 [cytosol]
   Genes: g.2568.peg.3299 and g.2568.peg.3234 and g.2568.peg.3069
   MetaNetX MNXR94321

5. cytochrome-c oxidase (2 protons), EC 1.9.3.1
   2 Ferrocytochrome C + 2 H+ + 0.5 O2 -> 2 Ferricytochrome c + H2O  (cytosol)
   Genes: g.2568.peg.15 or g.2568.peg.302 or g.2568.peg.552 or g.2568.peg.664
   MetaNetX MNXR68605

6. cytochrome-c oxidase (H+/e- = 2), EC 1.9.3.1
   2 Ferrocytochrome C [cytosol] + 6 H+ [cytosol] + 0.5 O2 [cytosol] -> 2 Ferricytochrome c [cytosol] + H2O [cytosol] + 4 H+ [extracellular space]
   Genes: g.2568.peg.664 and g.2568.peg.302 and g.2568.peg.15 and g.2568.peg.552
   MetaNetX MNXR80471

7. FMNH2-dependent monooxygenase, EC 1.14.14.5
   Reduced FMN + Isethionic acid + O2 -> FMN + glycolaldehyde + H2O + H+ + Sulfite  (cytosol)
   Genes: g.2568.peg.5177 or g.2568.peg.4770 or g.2568.peg.2663
   MetaNetX MNXR82815

8. FMNH2-dependent monooxygenase (methanesulfonate), EC 1.14.14.34, 1.14.14.5, 1.14.14.
   Reduced FMN + methanesulfonate + O2 -> formaldehyde + FMN + H2O + H+ + Sulfite  (cytosol)
   Genes: g.2568.peg.5177 or g.2568.peg.4770 or g.2568.peg.2663
   MetaNetX MNXR82816

9. FMNH2-dependent monooxygenase (ethanesulfonate)
   ethanesulfonate + Reduced FMN + O2 -> Acetaldehyde + FMN + H2O + H+ + Sulfite  (cytosol)
   Genes: g.2568.peg.5177 or g.2568.peg.4770 or g.2568.peg.2663
   MetaNetX MNXR82817

10. FMNH2-dependent monooxygenase (butanesulfonate), EC 1.14.14.5
   butanesulfonate + Reduced FMN + O2 -> Butanal + FMN + H2O + H+ + Sulfite  (cytosol)
   Genes: g.2568.peg.5177 or g.2568.peg.4770 or g.2568.peg.2663
   MetaNetX MNXR82818

11. FMN-dependent monooxygenase (hexanesulfonate)
   Reduced FMN + hexanesulfonate + O2 -> FMN + H2O + H+ + hexanal + Sulfite  (cytosol)
   Genes: g.2568.peg.4770 or g.2568.peg.2663 or g.2568.peg.5177
   MetaNetX MNXR94327

12. FMNH2-dependent monooxygenase (sulfoacetate)
   Reduced FMN + O2 + sulfoacetate -> FMN + glyoxylate + H2O + H+ + Sulfite  (cytosol)
   Genes: g.2568.peg.5177 or g.2568.peg.2663 or g.2568.peg.4770
   MetaNetX MNXR82820

13. Fe2 NAD oxidoreductase
   2 Fe2+ + H+ + NAD+ <-> 2 Fe3+ + NADH  (cytosol)
   Genes: g.2568.peg.2119 or g.2568.peg.4965 or g.2568.peg.2375
   MetaNetX MNXR7459

14. biomass106
   0.0079397 10-Formyltetrahydrofolate + 0.0079397 2-Demethylmenaquinone 8 + 0.0079397 5-Methyltetrahydrofolate + 0.0079397 acyl carrier protein + 0.0018061 Peptidoglycan polymer (n subunits) + 0.0079397 Adenosylcobalamin + 0.0018061 Anteisoheptadecanoyllipoteichoic acid (n=24), linked, unsubstituted + 0.0018061 Anteisoheptadecanoyllipoteichoic acid (n=24), linked, N-acetyl-D-glucosamine + 0.0018061 Anteisoheptadecanoyllipoteichoic acid (n=24), linked, D-alanine substituted + 0.0018061 Anteisoheptadecanoyllipoteichoic acid (n=24), linked, glucose substituted + 0.26756 L-alanine + 0.0079397 S-Adenosyl-L-methionine + 0.1934 L-arginine + 0.14833 L-asparagine + 0.14833 L-aspartate + 41.2914 ATP + 0.0079397 calcium(2+) + 0.0079397 Chloride + 0.0085871 cardiolipin (tetraoctadecanoyl, n-C18:0) + 0.0085871 cardiolipin (14-methyl-hexadecanoyl, anteiso-C17) + 0.0085871 cardiolipin (15-methyl-hexadecanoyl, iso-C17) + 0.0079397 CoA + 0.0079397 Co2+ + 0.026124 CTP + 0.0079397 Cu2+ + 0.056954 L-cysteine + 0.016628 dATP + 0.010249 dCTP + 0.010249 dGTP + DNA replication + 0.016628 dTTP + 0.0079397 FAD + 0.0079397 Fe2+ + 0.0079397 Fe3+ + 0.26101 L-glutamine + 0.26101 L-glutamate + 0.40933 Glycine + 0.0018061 glycerol teichoic acid (n=45), linked, unsubstituted + 0.0018061 glycerol teichoic acid (n=45), linked, D-ala substituted + 0.0018061 glycerol teichoic acid (n=45), linked, glucose substituted + 0.0079397 Reduced glutathione + 0.042403 GTP + 41.257 H+ + 0.081948 L-histidine + 0.0018061 Isoheptadecanoyllipoteichoic acid (n=24), linked, unsubstituted + 0.0018061 Isoheptadecanoyllipoteichoic acid (n=24), linked, N-acetyl-D-glucosamine + 0.0018061 Isoheptadecanoyllipoteichoic acid (n=24), linked, D-alanine substituted + 0.0018061 Isoheptadecanoyllipoteichoic acid (n=24), linked, glucose substituted + 0.27043 L-isoleucine + 0.0079397 potassium + 0.34746 L-leucine + 0.3237 L-lysine + 0.1135 L-methionine + 0.0079397 magnesium + 0.0079397 Mn2+ + 0.0079397 Menaquinone 8 + 0.0079397 NAD+ + 0.0079397 NADP+ + 0.0085871 phosphatidylethanolamine (dioctadecanoyl, n-C18:0) + 0.0085871 Phosphatidylethanolamine (14-methyl-hexadecanoyl, anteiso-C17) + 0.0085871 Phosphatidylethanolamine (15-methyl-hexadecanoyl, iso-C17) + 0.0085871 Phosphatidylglycerol (dioctadecanoyl, n-C18:0) + 0.0085871 Phosphatidylglycerol (14-methyl-hexadecanoyl, anteiso-C17) + 0.0085871 Phosphatidylglycerol (15-methyl-hexadecanoyl, iso-C17) + 0.17619 L-phenylalanine + 0.0079397 Protoheme + 0.16103 L-proline + Protein biosynthesis + 0.0079397 Putrescine + 0.0079397 Pyridoxal 5-phosphate + 0.0079397 Ubiquinone-8 + 0.0079397 Riboflavin + RNA transcription + 0.21675 L-serine + 0.0079397 Siroheme + 0.0079397 sulfate + 0.0079397 Spermidine + 0.0018061 Stearoyllipoteichoic acid (n=24), linked, unsubstituted + 0.0018061 Stearoyllipoteichoic acid (n=24), linked, N-acetyl-D-glucosamine + 0.0018061 Stearoyllipoteichoic acid (n=24), linked, D-alanine substituted + 0.0018061 Stearoyllipoteichoic acid (n=24), linked, glucose substituted + 0.0018061 minor teichoic acid (acetylgalactosamine glucose phosphate, n=30) + 0.0079397 5,6,7,8-Tetrahydrofolate + 0.0079397 Thiamine diphosphate + 0.18684 L-threonine + 0.054496 L-tryptophan + 0.11104 L-tyrosine + 0.0018061 Undecaprenyl diphosphate + 0.001806 UDP-D-glucuronate + 0.028225 UTP + 0.30772 L-valine + 0.0079397 Zinc -> 0.0072242 Peptidoglycan polymer (n-1 subunits) + 41.257 ADP + 0.0079397 apoprotein + Produced biomass + 0.0079397 Cobinamide + 0.0079397 5,6-Dimethylbenzimidazole + 45.354 H2O + 41.2491 phosphate + 0.1849 Diphosphate  (cytosol)

15. flavin reductase (NAD), EC 1.5.1.36, 1.5.1.41
   H+ + NADH + Riboflavin -> NAD+ + Reduced riboflavin  (cytosol)
   Genes: g.2568.peg.1343
   MetaNetX MNXR82867

16. hydrogenase (ubiquinone-8: 2 protons), EC 1.12.99.6
   Hydrogen [cytosol] + 2 H+ [cytosol] + Ubiquinone-8 [cytosol] -> 2 H+ [extracellular space] + Ubiquinol-8 [cytosol]
   Genes: unknown genes and (g.2568.peg.4991 or g.2568.peg.4996) and unknown genes
   MetaNetX MNXR69266

17. NADH dehydrogenase (ubiquinone-8 ), EC 1.6.5.3
   H+ + NADH + Ubiquinone-8 -> NAD+ + Ubiquinol-8  (cytosol)
   Genes: g.2568.peg.4554 or g.2568.peg.4314 or g.2568.peg.481 or g.2568.peg.1015
   MetaNetX MNXR83430

18. NADH dehydrogenase (demethylmenaquinone-8 & 0 protons), EC 1.6.5.3
   2-Demethylmenaquinone 8 + H+ + NADH -> 2-Demethylmenaquinol 8 + NAD+  (cytosol)
   Genes: g.2568.peg.481 or g.2568.peg.1015 or g.2568.peg.4554 or g.2568.peg.4314
   MetaNetX MNXR26765

19. nitrite Reductase (NADH), EC 1.7.1.15
   5 H+ + 3 NADH + Nitrite -> 2 H2O + 3 NAD+ + Ammonium  (cytosol)
   Genes: 592022.4.1067_49.peg
   MetaNetX MNXR83471

20. Nitrite reductase (NADP), EC 1.7.1.4
   5 H+ + 3 NADPH + Nitrite -> 2 H2O + 3 NADP+ + Ammonium  (cytosol)
   Genes: 592022.4.1067_49.peg
   MetaNetX MNXR83472

21. Cytochrome oxidase, proton pump (Menaquinol), EC 1.10.3.12
   4 H+ [cytosol] + Menaquinol 8 [cytosol] + 0.5 O2 [cytosol] -> H2O [cytosol] + 4 H+ [extracellular space] + Menaquinone 8 [cytosol]
   Genes: 592022.4.1280_5.peg or 592022.4.1281_6.peg or 592022.4.1282_7.peg or 592022.4.1283_8.peg

22. NADH dehydrogenase (menaquinone-8 & 0 protons), EC 1.6.5.3
   H+ + Menaquinone 8 + NADH -> Menaquinol 8 + NAD+  (cytosol)
   Genes: g.2568.peg.4314 or g.2568.peg.4554 or g.2568.peg.1015 or g.2568.peg.481
   MetaNetX MNXR83428

23. cytochrome oxidase bd (menaquinol-8: 2 protons), EC 1.10.3.12
   2 H+ [cytosol] + Menaquinol 8 [cytosol] + 0.5 O2 [cytosol] -> H2O [cytosol] + 2 H+ [extracellular space] + Menaquinone 8 [cytosol]
   Genes: 592022.4.4863.peg or 592022.4.4864.peg or 592022.4.5195.peg or 592022.4.5196.peg
   MetaNetX MNXR68616